AGORA2 Escherichia coli Mt1B1: Vitamin B2 metabolism
Organism: Escherichia coli Mt1B1
13 reactions and 15 genes.

- D-ribulose 5-phosphate(2-) => 3,4-dihydroxy-2-butanone 4-phosphate + Formate + H+ in the cytosol. 3,4-Dihydroxy-2-butanone-4-phosphate synthase (EC 4.1.99.12), encoded by Escherichia_coli_Mt1B1__.RAST.CDS.3402 and Escherichia_coli_Mt1B1__.RAST.CDS.1406.
- 4-(1-D-Ribitylamino)-5-aminouracil + 3,4-dihydroxy-2-butanone 4-phosphate => 6,7-Dimethyl-8-(1-D-ribityl)lumazine + 2 H2O + phosphate in the cytosol. riboflavin synthase (EC 2.5.1.9), encoded by Escherichia_coli_Mt1B1__.RAST.CDS.4375.
- 2 6,7-Dimethyl-8-(1-D-ribityl)lumazine => 4-(1-D-Ribitylamino)-5-aminouracil + Riboflavin in the cytosol. riboflavin synthase (EC 2.5.1.9), encoded by Escherichia_coli_Mt1B1__.RAST.CDS.3068.
- ATP + Riboflavin => ADP + FMN + H+ in the cytosol. Riboflavin Kinase (EC 2.7.1.26), encoded by Escherichia_coli_Mt1B1__.RAST.CDS.4829 and Escherichia_coli_Mt1B1__.RAST.CDS.4829.
- ATP + FMN + H+ => FAD + Diphosphate in the cytosol. FMN Adenylyltransferase (EC 2.7.7.2), encoded by Escherichia_coli_Mt1B1__.RAST.CDS.4829 and Escherichia_coli_Mt1B1__.RAST.CDS.4829.
- FMN + H+ + NADH => Reduced FMN + NAD+ in the cytosol. FMN reductase (EC 1.5.1.29), encoded by Escherichia_coli_Mt1B1__.RAST.CDS.3854.
- 4 Fe2+ + 4 H+ + O2 => 4 Fe3+ + 2 H2O in the cytosol. Ferroxidase (EC 1.16.3.1), encoded by Escherichia_coli_Mt1B1__.RAST.CDS.4029.
- GTP + 3 H2O => 2,5-Diamino-6-hydroxy-4-(5-phosphoribosylamino)-pyrimidine + Formate + 2 H+ + Diphosphate in the cytosol. GTP cyclohydrolase II (EC 3.5.4.25), encoded by Escherichia_coli_Mt1B1__.RAST.CDS.3402.
- 2,5-Diamino-6-hydroxy-4-(5-phosphoribosylamino)-pyrimidine + H2O + H+ => 5-Amino-6-(5-phosphoribosylamino)uracil + Ammonium in the cytosol. diaminohydroxyphosphoribosylaminopyrimidine deaminase (EC 3.5.4.26), encoded by Escherichia_coli_Mt1B1__.RAST.CDS.4376 and Escherichia_coli_Mt1B1__.RAST.CDS.4376.
- 5-Amino-6-(5-phosphoribosylamino)uracil + H+ + NADPH => 5-Amino-6-(5-phosphoribitylamino)uracil + NADP+ in the cytosol. 5-amino-6-(5-phosphoribosylamino)uracil reductase (EC 1.1.1.193), encoded by Escherichia_coli_Mt1B1__.RAST.CDS.4376.
- 5-Amino-6-(5-phosphoribitylamino)uracil + H2O => 4-(1-D-Ribitylamino)-5-aminouracil + phosphate in the cytosol. pyrimidine phosphatase (EC 3.1.3.-), no gene assigned.
- ATP + GTP => AMP + Guanosine 3-diphosphate 5-triphosphate + H+ in the cytosol. GTP diphosphokinase (EC 2.7.6.5), encoded by Escherichia_coli_Mt1B1__.RAST.CDS.1939 or Escherichia_coli_Mt1B1__.RAST.CDS.795.
- H2O + NMN => phosphate + N-Ribosylnicotinamide in the cytosol. 5-Nucleotidase (dTMP) (EC 3.1.3.35, 3.1.3.5, 3.1.3.89), encoded by (Escherichia_coli_Mt1B1__.RAST.CDS.485 or Escherichia_coli_Mt1B1__.RAST.CDS.488 or Escherichia_coli_Mt1B1__.RAST.CDS.4308 or Escherichia_coli_Mt1B1__.RAST.CDS.487) or Escherichia_coli_Mt1B1__.RAST.CDS.360.

Genes: Escherichia_coli_Mt1B1__.RAST.CDS.4376, Escherichia_coli_Mt1B1__.RAST.CDS.3402, Escherichia_coli_Mt1B1__.RAST.CDS.1406, Escherichia_coli_Mt1B1__.RAST.CDS.4029, Escherichia_coli_Mt1B1__.RAST.CDS.4829, Escherichia_coli_Mt1B1__.RAST.CDS.3854, Escherichia_coli_Mt1B1__.RAST.CDS.1939, Escherichia_coli_Mt1B1__.RAST.CDS.795, Escherichia_coli_Mt1B1__.RAST.CDS.485, Escherichia_coli_Mt1B1__.RAST.CDS.488, Escherichia_coli_Mt1B1__.RAST.CDS.4308, Escherichia_coli_Mt1B1__.RAST.CDS.487, Escherichia_coli_Mt1B1__.RAST.CDS.360, Escherichia_coli_Mt1B1__.RAST.CDS.4375, Escherichia_coli_Mt1B1__.RAST.CDS.3068